Translation factors in Thermosulfidibacter takaii ABI70S6

Genome GCF_001547735.1 (Aquificota); 11 of 21 orthologous groups present.

- TufA, Translation elongation factor EF-Tu, a GTPase (COG0050): AXH83_RS07540 (WP_068550216.1, 400 aa)
- Pth, Peptidyl-tRNA hydrolase (COG0193; EC 3.1.1.29): AXH83_RS08525 (WP_083498648.1, 198 aa)
  an N-acyl-L-alpha-aminoacyl-tRNA + H2O = an N-acyl-L-amino acid + a tRNA + H(+)
- PrfA, Protein chain release factor RF1 (COG0216): AXH83_RS01795 (WP_068549081.1, 357 aa)
- Efp, Translation elongation factor P (EF-P)/translation initiation factor 5A (eIF-5A) (COG0231): AXH83_RS08765 (WP_231963437.1, 187 aa)
- Tsf, Translation elongation factor EF-Ts (COG0264): AXH83_RS08630 (WP_068550590.1, 199 aa)
- InfC, Translation initiation factor IF-3 (COG0290): AXH83_RS06775 (WP_068550075.1, 175 aa)
- InfA, Translation initiation factor IF-1 (COG0361): AXH83_RS07415 (WP_068550185.1, 73 aa)
- FusA, Translation elongation factor EF-G, a GTPase (COG0480): AXH83_RS05425 (WP_068549836.1, 691 aa), AXH83_RS07545 (WP_068550218.1, 696 aa)
- InfB, Translation initiation factor IF-2, a GTPase (COG0532): AXH83_RS00535 (WP_068548657.1, 797 aa)
- GCD2, Translation initiation factor 2B subunit, eIF-2B alpha/beta/delta family (COG1184): AXH83_RS01965 (WP_068549113.1, 302 aa)
- SelB, Selenocysteine-specific translation elongation factor SelB (COG3276): AXH83_RS04935 (WP_068549743.1, 623 aa)
Not found in this genome: SUI1 (COG0023), SUI2 (COG1093), PrfB (COG1186), eRF1 (COG1503), GCD7 (COG1601), TIF6 (COG1976), EFB1 (COG2092), PrfC (COG4108), TEF1 (COG5256), GCD11 (COG5257)
